Organism: Acetobacter lovaniensis. Proteins placed by automatic annotation (unreviewed entries).

Sub-pathway: D-glyceraldehyde 3-phosphate and glycerone phosphate from D-glucose
Step 2 of 4: glucose-6-phosphate isomerase (EC 5.3.1.9). Genes: tal (HNR55_001440, A0A841QFL8)
  alpha-D-glucose 6-phosphate = beta-D-fructose 6-phosphate [RHEA:11816]

Sub-pathway: D-glyceraldehyde 3-phosphate from glycerone phosphate
Step 1 of 1: triose-phosphate isomerase (EC 5.3.1.1). Genes: tpiA (HNR55_000064, A0A841QB38)
  D-glyceraldehyde 3-phosphate = dihydroxyacetone phosphate [RHEA:18585]

Sub-pathway: pyruvate from D-glyceraldehyde 3-phosphate
Step 2 of 5: phosphoglycerate kinase (EC 2.7.2.3). Genes: pgk (HNR55_002257, A0A841QGI9)
  (2R)-3-phosphoglycerate + ATP = (2R)-3-phospho-glyceroyl phosphate + ADP [RHEA:14801]
Step 3 of 5: phosphoglycerate mutase (2,3-diphosphoglycerate-dependent) (EC 5.4.2.11); phosphoglycerate mutase (2,3-diphosphoglycerate-independent) (EC 5.4.2.12). Genes: gpmI (HNR55_000315, A0A841QBU6)
  (2R)-2-phosphoglycerate = (2R)-3-phosphoglycerate [RHEA:15901]
Step 4 of 5: phosphopyruvate hydratase (EC 4.2.1.11). Genes: eno (HNR55_000196, A0A841QB68)
  (2R)-2-phosphoglycerate = phosphoenolpyruvate + H2O [RHEA:10164]
Step 5 of 5: pyruvate kinase (EC 2.7.1.40). Genes: HNR55_000622 (A0A841QBY4)
  pyruvate + ATP = phosphoenolpyruvate + ADP + H(+) [RHEA:18157]

Pathway: glycolysis (carbohydrate degradation) in Acetobacter lovaniensis.
